Organism: Pseudomonas mangrovi. Proteins placed by automatic annotation (unreviewed entries).

Sub-pathway: glutaryl-CoA from L-lysine
Step 6 of 6: dihydrolipoyllysine-residue succinyltransferase (EC 2.3.1.61). Genes: DBO85_14835 (A0A2T5P798)
  N(6)-[(R)-dihydrolipoyl]-L-lysyl-[protein] + succinyl-CoA = N(6)-[(R)-S(8)-succinyldihydrolipoyl]-L-lysyl-[protein] + CoA [RHEA:15213]

Pathway: L-lysine degradation via saccharopine pathway (amino-acid degradation) in Pseudomonas mangrovi.
